L-methionine biosynthesis via de novo pathway in Acetobacter persici

Class: Amino-acid biosynthesis. Proteins placed by automatic annotation (unreviewed entries).

Sub-pathway: L-homocysteine from O-succinyl-L-homoserine
Step 1 of 1. Genes: metZ (DmAi_08730, A0A6V8I5X4)
  O-succinyl-L-homoserine + hydrogen sulfide = L-homocysteine + succinate [RHEA:27826]

Sub-pathway: L-homoserine from L-aspartate
Step 1 of 3: aspartate kinase (EC 2.7.2.4). Genes: DmAi_05140 (A0A1U9LCH1)
  L-aspartate + ATP = 4-phospho-L-aspartate + ADP [RHEA:23776]
Step 2 of 3: aspartate-semialdehyde dehydrogenase (EC 1.2.1.11). Genes: asd (DmAi_21610, A0A6V8IAI0)
  L-aspartate 4-semialdehyde + phosphate + NADP(+) = 4-phospho-L-aspartate + NADPH + H(+) [RHEA:24284]

Sub-pathway: L-methionine from L-homocysteine (MetH route)
Step 1 of 1: methionine synthase (EC 2.1.1.13). Genes: DmAi_23100 (A0A6V8I9L8)
  (6S)-5-methyl-5,6,7,8-tetrahydrofolate + L-homocysteine = (6S)-5,6,7,8-tetrahydrofolate + L-methionine [RHEA:11172]

Sub-pathway: O-acetyl-L-homoserine from L-homoserine
Step 1 of 1: homoserine O-acetyltransferase (EC 2.3.1.31). Genes: metX (DmAi_00200, A0A6V8I3H2)
  L-homoserine + acetyl-CoA = O-acetyl-L-homoserine + CoA [RHEA:13701]

Not placed at a step:
Other members. Genes: DmAi_10660 (A0A6V8I7H3)
